Organism: Nonomuraea deserti. Proteins placed by automatic annotation (unreviewed entries).

Sub-pathway: CO(2) and formate from oxalate
Step 1 of 2: formyl-CoA transferase (EC 2.8.3.16). Genes: frc (E1292_23025, A0A4R4VCP9)
  formyl-CoA + oxalate = oxalyl-CoA + formate [RHEA:16545]

Pathway: oxalate degradation (metabolic intermediate degradation) in Nonomuraea deserti.
